Lanosterol biosynthesis in Horornis vulcanius

Class: Terpene metabolism. Proteins placed by automatic annotation (unreviewed entries).

Sub-pathway: lanosterol from farnesyl diphosphate
Step 1 of 3: squalene synthase (EC 2.5.1.21). Genes: Fdft1 (HORVUL_R02624, A0A7L3M6V0)
  2 (2E,6E)-farnesyl diphosphate + NADH + H(+) = squalene + 2 diphosphate + NAD(+) [RHEA:32299]
  2 (2E,6E)-farnesyl diphosphate + NADPH + H(+) = squalene + 2 diphosphate + NADP(+) [RHEA:32295]
  presqualene diphosphate + NADH + H(+) = squalene + diphosphate + NAD(+) [RHEA:22228]
  2 (2E,6E)-farnesyl diphosphate = presqualene diphosphate + diphosphate [RHEA:22672]
  presqualene diphosphate + NADPH + H(+) = squalene + diphosphate + NADP(+) [RHEA:22232]
